Organism: Diplodia corticola. Proteins placed by automatic annotation (unreviewed entries).

Other members. Genes: BKCO1_830001 (A0A1J9QKE6), BKCO1_7900030 (A0A1J9QM27), BKCO1_6900046 (A0A1J9QPF3), BKCO1_330007 (A0A1J9QVS7), BKCO1_1500027 (A0A1J9R592), BKCO1_14000173 (A0A1J9R5W7), BKCO1_8000160 (A0A1J9RA70), BKCO1_300097 (A0A1J9RET6), BKCO1_10400019 (A0A1J9RK56), BKCO1_3200052 (A0A1J9RKU7), BKCO1_6900039 (A0A1J9RQY6), BKCO1_3100034 (A0A1J9S003), BKCO1_2000017 (A0A1J9S5F5), BKCO1_1600088 (A0A1J9S7X3), BKCO1_800095 (A0A1J9S949), BKCO1_3000175 (A0A1J9SEV4)

Pathway: protein ubiquitination (protein modification) in Diplodia corticola.
